Nitrate reduction (denitrification) in Hyphomicrobium nitrativorans NL23

Class: Nitrogen metabolism. Proteins placed by automatic annotation (unreviewed entries).

Sub-pathway: dinitrogen from nitrate
Step 2 of 4: nitrite reductase (NO-forming) (EC 1.7.2.1). Genes: W911_13050 (V5SF18)
  nitric oxide + Fe(III)-[cytochrome c] + H2O = Fe(II)-[cytochrome c] + nitrite + 2 H(+) [RHEA:15233]
Step 4 of 4: nitrous-oxide reductase (EC 1.7.2.4). Genes: nosZ (W911_08055, V5SCW2)
  N2 + 2 Fe(III)-[cytochrome c] + H2O = nitrous oxide + 2 Fe(II)-[cytochrome c] + 2 H(+) [RHEA:43108]
